Pathway: Vitamin B6 metabolism - Parabacteroides absconsus
KEGG pathway pabc00750
Organism: Parabacteroides absconsus (Prokaryotes > Bacteria > Bacteroidota > Parabacteroides)
Derived from the reference map by orthology, which does not show that the pathway is active here.
Only part of this genome's gene assignments is listed here.
Class: Metabolism > Metabolism of cofactors and vitamins

Reactions:
4-Phospho-D-erythronate <=> 2-Oxo-3-hydroxy-4-phosphobutanoate. 4-Phospho-D-erythronate + NAD+ <=> 2-Oxo-3-hydroxy-4-phosphobutanoate + NADH + H+ (R04210, EC 1.1.1.290). Catalysed by erythronate-4-phosphate dehydrogenase: pdxB (NEE14_012580).
2-Oxo-3-hydroxy-4-phosphobutanoate <=> O-Phospho-4-hydroxy-L-threonine. O-Phospho-4-hydroxy-L-threonine + 2-Oxoglutarate <=> 2-Oxo-3-hydroxy-4-phosphobutanoate + L-Glutamate (R05085, EC 2.6.1.52). Catalysed by phosphoserine aminotransferase: serC (NEE14_007535).
O-Phospho-4-hydroxy-L-threonine => 4-Hydroxy-L-threonine. O-Phospho-4-hydroxy-L-threonine + H2O <=> 4-Hydroxy-L-threonine + Orthophosphate (R05086, EC 4.2.3.1). Catalysed by threonine synthase: thrC (NEE14_007155).
